RNA degradation - Sphingomonas paeninsulae
KEGG pathway spha03018
Organism: Sphingomonas paeninsulae (Prokaryotes > Bacteria > Alphaproteobacteria > Sphingomonas)
Derived from the reference map by orthology, which does not show that the pathway is active here.
Class: Genetic Information Processing > Folding, sorting and degradation

Genes
- D3Y57_12800: ribonuclease E/G [K08300; EC 3.1.26.12]
- D3Y57_05865: phosphopyruvate hydratase [K01689; EC 4.2.1.11]
- pnp (D3Y57_14570): polyribonucleotide nucleotidyltransferase [K00962; EC 2.7.7.8]
- D3Y57_09980: DEAD/DEAH box helicase [K11927; EC 5.6.2.7]
- rnr (D3Y57_16570): ribonuclease R [K12573; EC 3.1.13.1]
- recQ (D3Y57_11780): DNA helicase RecQ [K03654; EC 5.6.2.4]
- rho (D3Y57_12330): transcription termination factor Rho [K03628]
- D3Y57_06685: ribonuclease J [K12574; EC 3.1.-.-]
- dnaK (D3Y57_16215): molecular chaperone DnaK [K04043]
- groL (D3Y57_17550): chaperonin GroEL [K04077; EC 5.6.1.7]
- D3Y57_06330: RNA chaperone Hfq [K03666]
- D3Y57_18400: RNA degradosome polyphosphate kinase [K00937; EC 2.7.4.1]
- ppk2 (D3Y57_04950): polyphosphate kinase 2 [K22468; EC 2.7.4.34]
- D3Y57_08810: CCA tRNA nucleotidyltransferase [K00970; EC 2.7.7.19]
